Organism: Asparagus officinalis. Proteins placed by automatic annotation (unreviewed entries).

Member: 3-demethylubiquinol 3-O-methyltransferase (EC 2.1.1.64); polyprenyldihydroxybenzoate methyltransferase (EC 2.1.1.114). Genes: COQ3 (A4U43_C06F13350, A0A5P1EP29)
  a 3-demethylubiquinol + S-adenosyl-L-methionine = a ubiquinol + S-adenosyl-L-homocysteine + H(+) [RHEA:44380]
  a 3-demethylubiquinone + S-adenosyl-L-methionine = a ubiquinone + S-adenosyl-L-homocysteine [RHEA:81215]
  a 3,4-dihydroxy-5-(all-trans-polyprenyl)benzoate + S-adenosyl-L-methionine = a 4-hydroxy-3-methoxy-5-(all-trans-polyprenyl)benzoate + S-adenosyl-L-homocysteine + H(+) [RHEA:44452]
Member: 4-hydroxybenzoate polyprenyltransferase (EC 2.5.1.39). Genes: A4U43_C01F9880 (A0A5P1FNG5)
  an all-trans-polyprenyl diphosphate + 4-hydroxybenzoate = a 4-hydroxy-3-(all-trans-polyprenyl)benzoate + diphosphate [RHEA:44504]
Member: 4-hydroxy-3-polyprenylbenzoate 5-hydroxylase (EC 1.14.15.45); 2-methoxy-6-polyprenylphenol 4-hydroxylase (EC 1.14.15.46). Genes: COQ6 (A4U43_C04F26010, A0A5P1F4A0)
  a 4-hydroxy-3-(all-trans-polyprenyl)benzoate + 2 reduced [2Fe-2S]-[ferredoxin] + O2 + 2 H(+) = a 3,4-dihydroxy-5-(all-trans-polyprenyl)benzoate + 2 oxidized [2Fe-2S]-[ferredoxin] + H2O [RHEA:81195]
  a 2-methoxy-6-(all-trans-polyprenyl)phenol + 2 reduced [2Fe-2S]-[ferredoxin] + O2 + 2 H(+) = a 2-methoxy-6-(all-trans-polyprenyl)benzene-1,4-diol + 2 oxidized [2Fe-2S]-[ferredoxin] + H2O [RHEA:81183]
Other members. Genes: A4U43_C03F13240 (A0A5P1FBH2)

Pathway: ubiquinone biosynthesis (cofactor biosynthesis) in Asparagus officinalis.
